Peptidoglycan biosynthesis - Sphingomonas sanxanigenens
KEGG pathway ssan00550
Organism: Sphingomonas sanxanigenens (Prokaryotes > Bacteria > Alphaproteobacteria > Sphingomonas)
Projected from a reference pathway through KEGG orthologs, so not all of it need apply to this organism.
Class: Metabolism > Glycan biosynthesis and metabolism

Reactions
  UDP-N-acetyl-alpha-D-glucosamine => UDP-N-acetyl-3-(1-carboxyvinyl)-D-glucosamine. Phosphoenolpyruvate + UDP-N-acetyl-alpha-D-glucosamine <=> UDP-N-acetyl-3-(1-carboxyvinyl)-D-glucosamine + Orthophosphate (R00660, EC 2.5.1.7). Catalysed by UDP-N-acetylglucosamine 1-carboxyvinyltransferase: NX02_28675.
  UDP-N-acetyl-3-(1-carboxyvinyl)-D-glucosamine => UDP-N-acetylmuramate. UDP-N-acetylmuramate + NAD+ <=> UDP-N-acetyl-3-(1-carboxyvinyl)-D-glucosamine + NADH + H+ (R03191, EC 1.3.1.98). Catalysed by UDP-N-acetylmuramate dehydrogenase: NX02_00750.
  UDP-N-acetylmuramate => UDP-N-acetylmuramoyl-L-alanine. ATP + UDP-N-acetylmuramate + L-Alanine <=> ADP + Orthophosphate + UDP-N-acetylmuramoyl-L-alanine (R03193, EC 6.3.2.8). Catalysed by UDP-N-acetylmuramate--alanine ligase: murC (NX02_00745), NX02_24390.
  UDP-N-acetylmuramoyl-L-alanine => UDP-N-acetylmuramoyl-L-alanyl-D-glutamate. ATP + UDP-N-acetylmuramoyl-L-alanine + D-Glutamate <=> ADP + Orthophosphate + UDP-N-acetylmuramoyl-L-alanyl-D-glutamate (R02783, EC 6.3.2.9). Catalysed by UDP-N-acetylmuramoylalanine--D-glutamate ligase: NX02_00730.
  UDP-N-acetylmuramoyl-L-alanyl-gamma-D-glutamyl-L-lysine + D-Alanyl-D-alanine => UDPMurNAc(oyl-L-Ala-D-gamma-Glu-L-Lys-D-Ala-D-Ala). ATP + UDP-N-acetylmuramoyl-L-alanyl-gamma-D-glutamyl-L-lysine + D-Alanyl-D-alanine <=> ADP + Orthophosphate + UDPMurNAc(oyl-L-Ala-D-gamma-Glu-L-Lys-D-Ala-D-Ala) (R04573, EC 6.3.2.10). Catalysed by UDP-N-acetylmuramoyl-tripeptide--D-alanyl-D-alanine ligase: NX02_00720.
  UDPMurNAc(oyl-L-Ala-D-gamma-Glu-L-Lys-D-Ala-D-Ala) + di-trans,poly-cis-Undecaprenyl phosphate => MurAc(oyl-L-Ala-D-gamma-Glu-L-Lys-D-Ala-D-Ala)-diphospho-undecaprenol. UDPMurNAc(oyl-L-Ala-D-gamma-Glu-L-Lys-D-Ala-D-Ala) + di-trans,poly-cis-Undecaprenyl phosphate <=> UMP + MurAc(oyl-L-Ala-D-gamma-Glu-L-Lys-D-Ala-D-Ala)-diphospho-undecaprenol (R05629, EC 2.7.8.13). Catalysed by phospho-N-acetylmuramoyl-pentapeptide-transferase: NX02_00725.
  MurAc(oyl-L-Ala-D-gamma-Glu-L-Lys-D-Ala-D-Ala)-diphospho-undecaprenol => Undecaprenyl-diphospho-N-acetylmuramoyl-(N-acetylglucosamine)-L-alanyl-gamma-D-glutamyl-L-lysyl-D-alanyl-D-alanine. MurAc(oyl-L-Ala-D-gamma-Glu-L-Lys-D-Ala-D-Ala)-diphospho-undecaprenol + UDP-N-acetyl-alpha-D-glucosamine <=> Undecaprenyl-diphospho-N-acetylmuramoyl-(N-acetylglucosamine)-L-alanyl-gamma-D-glutamyl-L-lysyl-D-alanyl-D-alanine + UDP (R05662, EC 2.4.1.227). Catalysed by UDP-N-acetylglucosamine--N-acetylmuramyl-(pentapeptide) pyrophosphoryl-undecaprenol N-acetylglucosamine transferase: NX02_00740.
  UDP-N-acetylmuramoyl-L-alanyl-D-glutamate => UDP-N-acetylmuramoyl-L-alanyl-gamma-D-glutamyl-meso-2,6-diaminopimelate. ATP + UDP-N-acetylmuramoyl-L-alanyl-D-glutamate + meso-2,6-Diaminoheptanedioate <=> ADP + Orthophosphate + UDP-N-acetylmuramoyl-L-alanyl-gamma-D-glutamyl-meso-2,6-diaminopimelate (R02788, EC 6.3.2.13). Catalysed by UDP-N-acetylmuramoyl-L-alanyl-D-glutamate--2,6-diaminopimelate ligase: NX02_00715.
  UDP-N-acetylmuramoyl-L-alanyl-gamma-D-glutamyl-meso-2,6-diaminopimelate + D-Alanyl-D-alanine => UDP-N-acetylmuramoyl-L-alanyl-D-glutamyl-6-carboxy-L-lysyl-D-alanyl-D-alanine. ATP + UDP-N-acetylmuramoyl-L-alanyl-gamma-D-glutamyl-meso-2,6-diaminopimelate + D-Alanyl-D-alanine <=> ADP + Orthophosphate + UDP-N-acetylmuramoyl-L-alanyl-D-glutamyl-6-carboxy-L-lysyl-D-alanyl-D-alanine (R04617, EC 6.3.2.10). Catalysed by UDP-N-acetylmuramoyl-tripeptide--D-alanyl-D-alanine ligase: NX02_00720.
  UDP-N-acetylmuramoyl-L-alanyl-D-glutamyl-6-carboxy-L-lysyl-D-alanyl-D-alanine + di-trans,poly-cis-Undecaprenyl phosphate => Undecaprenyl-diphospho-N-acetylmuramoyl-L-alanyl-D-glutamyl-meso-2,6-diaminopimeloyl-D-alanyl-D-alanine. UDP-N-acetylmuramoyl-L-alanyl-D-glutamyl-6-carboxy-L-lysyl-D-alanyl-D-alanine + di-trans,poly-cis-Undecaprenyl phosphate <=> UMP + Undecaprenyl-diphospho-N-acetylmuramoyl-L-alanyl-D-glutamyl-meso-2,6-diaminopimeloyl-D-alanyl-D-alanine (R05630, EC 2.7.8.13). Catalysed by phospho-N-acetylmuramoyl-pentapeptide-transferase: NX02_00725.
  Undecaprenyl-diphospho-N-acetylmuramoyl-L-alanyl-D-glutamyl-meso-2,6-diaminopimeloyl-D-alanyl-D-alanine => Undecaprenyl-diphospho-N-acetylmuramoyl-(N-acetylglucosamine)-L-alanyl-D-glutamyl-meso-2,6-diaminopimeloyl-D-alanyl-D-alanine. Undecaprenyl-diphospho-N-acetylmuramoyl-L-alanyl-D-glutamyl-meso-2,6-diaminopimeloyl-D-alanyl-D-alanine + UDP-N-acetyl-alpha-D-glucosamine <=> Undecaprenyl-diphospho-N-acetylmuramoyl-(N-acetylglucosamine)-L-alanyl-D-glutamyl-meso-2,6-diaminopimeloyl-D-alanyl-D-alanine + UDP (R05032, EC 2.4.1.227). Catalysed by UDP-N-acetylglucosamine--N-acetylmuramyl-(pentapeptide) pyrophosphoryl-undecaprenol N-acetylglucosamine transferase: NX02_00740.
  UDP-N-acetyl-3-(1-carboxyvinyl)-D-glucosamine => UDP-N-acetylmuramate. UDP-N-acetylmuramate + NADP+ <=> UDP-N-acetyl-3-(1-carboxyvinyl)-D-glucosamine + NADPH + H+ (R03192, EC 1.3.1.98). Catalysed by UDP-N-acetylmuramate dehydrogenase: NX02_00750.
  D-Alanine <=> D-Alanyl-D-alanine. ATP + 2 D-Alanine <=> ADP + Orthophosphate + D-Alanyl-D-alanine (R01150, EC 6.3.2.4). Catalysed by D-alanine-D-alanine ligase: NX02_00755.
  trans,trans-Farnesyl diphosphate => di-trans,poly-cis-Undecaprenyl diphosphate. trans,trans-Farnesyl diphosphate + 8 Isopentenyl diphosphate <=> di-trans,poly-cis-Undecaprenyl diphosphate + 8 Diphosphate (R06447, EC 2.5.1.31). Catalysed by undecaprenyl diphosphate synthase: NX02_14355.
  di-trans,poly-cis-Undecaprenyl diphosphate => di-trans,poly-cis-Undecaprenyl phosphate. di-trans,poly-cis-Undecaprenyl diphosphate + H2O <=> di-trans,poly-cis-Undecaprenyl phosphate + Orthophosphate (R05627, EC 3.6.1.27). Catalysed by undecaprenyl-diphosphatase: NX02_23075.

Other genes on the map
  NX02_04985: hypothetical protein [K03814; EC 2.4.99.28]
  NX02_05610: hypothetical protein [K05366; EC 2.4.99.28, 3.4.16.4]
  NX02_22390: hypothetical protein [K05366; EC 2.4.99.28, 3.4.16.4]
  NX02_25500: hypothetical protein [K05366; EC 2.4.99.28, 3.4.16.4]
  NX02_27335: hypothetical protein [K05367; EC 2.4.99.28]
  NX02_00735: hypothetical protein [K03588; EC 2.4.99.28]
  NX02_05490: hypothetical protein [K05837; EC 2.4.99.28]
  NX02_05495: hypothetical protein [K05515; EC 3.4.16.4]
  NX02_00710: hypothetical protein [K03587; EC 3.4.16.4]
  NX02_11750: hypothetical protein [K07258; EC 3.4.16.4]
